Organism: Enterobacter cloacae subsp. cloacae ATCC 13047. Proteins placed by automatic annotation (unreviewed entries).

Sub-pathway: betaine from betaine aldehyde
Step 1 of 1: betaine-aldehyde dehydrogenase (EC 1.2.1.8); choline dehydrogenase (EC 1.1.99.1). Genes: betA (ECL_03123, A0A0H3CMV0)
  betaine aldehyde + NAD(+) + H2O = glycine betaine + NADH + 2 H(+) [RHEA:15305]
  choline + A = betaine aldehyde + AH2 [RHEA:17433]
Step 1 of 1: betaine-aldehyde dehydrogenase (EC 1.2.1.8). Genes: betB (ECL_03122, A0A0H3CM26)
  betaine aldehyde + NAD(+) + H2O = glycine betaine + NADH + 2 H(+) [RHEA:15305]
  betaine aldehyde + NADP(+) + H2O = glycine betaine + NADPH + 2 H(+) [RHEA:30067]

Not placed at a step:
Other members. Genes: betI (ECL_03121, A0A0H3CLA9)

Pathway: betaine biosynthesis via choline pathway (amine and polyamine biosynthesis) in Enterobacter cloacae subsp. cloacae ATCC 13047.
